One subsystem of EMBL GEMs Cryobacterium roopkundense RuG17, a genome-scale metabolic model of Cryobacterium roopkundense RuG17: 3 reactions and 6 genes.
The model file names no subsystems; reactions are grouped by the subsystem or pathway that their identifiers have in BiGG, VMH, KEGG or MetaCyc, so a group may be only a fragment of its pathway.

reaction | equation | compartment | EC | gene rule | PMID
L-alanine dehydrogenase | L-Alanine + H2O + NAD+ => H+ + NADH + Ammonium + Pyruvate | cytosol | 1.4.1.1 | WP_035835618.1 or WP_035836408.1 or WP_035837609.1 | -
PUTA3 | L-Glutamate 5-semialdehyde + H2O + NAD+ => L-Glutamate + 2 H+ + NADH | cytosol | 1.2.1.88 | WP_052542142.1 | -
Ornithine transacetylase | N2-Acetyl-L-ornithine + L-Glutamate <=> N-Acetyl-L-glutamate + Ornithine | cytosol | 2.3.1.35 | WP_035835877.1 or WP_035836209.1 | -

Subsystem: Amino Acid Metabolism